Organism: Atlantibacter hermannii ATCC 33651, genome GCF_008064855.1 (Gammaproteobacteria); 8 of 9 orthologous groups of one pathway present.

- SecA, Preprotein translocase subunit SecA (COG0653): FV157_RS04615 (WP_148051838.1, 901 aa)
- SecB, Preprotein translocase subunit SecB (COG1952): FV157_RS07565 (WP_002436726.1, 155 aa)
- SecE, Preprotein translocase subunit SecE (COG0690): FV157_RS06805 (WP_002438629.1, 127 aa)
- SecG, Protein translocase subunit SecG (COG1314): FV157_RS05395 (WP_002434233.1, 110 aa)
- SecY, Preprotein translocase subunit SecY (COG0201): FV157_RS10050 (WP_002438692.1, 443 aa)
- Srp, Signal recognition particle GTPase Srp/Ffh (COG0541): FV157_RS03170 (WP_002437766.1, 453 aa)
- FtsY, Signal recognition particle GTPase FtsY (COG0552): FV157_RS09355 (WP_148052152.1, 516 aa)
- YidC, Membrane protein insertase Oxa1/YidC/SpoIIIJ (COG0706): FV157_RS08175 (WP_002435533.1, 547 aa)
Not found in this genome: Oxa1 (COG1422)

Pathway or system: Sec pathway.
